EMBL GEMs Salimicrobium halophilum DSM 4771: Transport
Organism: Salimicrobium halophilum DSM 4771
86 reactions and 84 genes.
The model file names no subsystems; reactions are grouped by the subsystem or pathway that their identifiers have in BiGG, VMH, KEGG or MetaCyc, so a group may be only a fragment of its pathway.

- H+ [extracellular space] + 2-Phosphoglycolate [extracellular space] ⇌ 2-Phosphoglycolate [cytosol] + H+ [cytosol]. 2 Phosphoglycolate transport inout via proton symport, no gene assigned.
- 3'-AMP [extracellular space] + H+ [extracellular space] ⇌ H+ [cytosol] + 3'-AMP [cytosol]. 3  AMP transport inout via proton symport, no gene assigned.
- 3'-cmp [extracellular space] + H+ [extracellular space] ⇌ H+ [cytosol] + 3'-cmp [cytosol]. 3  CMP transport in via proton symport, no gene assigned.
- 3'-GMP [extracellular space] + H+ [extracellular space] ⇌ H+ [cytosol] + 3'-GMP [cytosol]. Guanosine 3  phsophate transport inout via proton symport, no gene assigned.
- 3'-UMP [extracellular space] + H+ [extracellular space] ⇌ H+ [cytosol] + 3'-UMP [cytosol]. 3  UMP transport in via proton symport, no gene assigned.
- 5-Methylthio-D-ribose [extracellular space] + H+ [extracellular space] ⇌ 5-Methylthio-D-ribose [cytosol] + H+ [cytosol]. 5 Methylthio D ribose transport inout via proton symport, no gene assigned.
- L Arabinitol [extracellular space] ⇌ L Arabinitol [cytosol]. L arabinitol transport via passive diffusion, no gene assigned.
- Phosphoenolpyruvate [cytosol] + N-Acetyl-D-glucosamine [extracellular space] → N-Acetyl-D-glucosamine 6-phosphate [cytosol] + Pyruvate [cytosol]. N-Acetyl-D-glucosamine transport via PEP:Pyr PTS, encoded by WP_093193242.1 and WP_093194241.1 and WP_093194242.1.
- ATP [cytosol] + H2O [cytosol] + L-Arabinose [extracellular space] → ADP [cytosol] + L-Arabinose [cytosol] + H+ [cytosol] + Phosphate [cytosol]. L-arabinose transport via ABC system (EC 3.6.3.17), encoded by WP_093193522.1 and WP_093193760.1 and WP_093193761.1.
- Phosphoenolpyruvate [cytosol] + Arbutin [extracellular space] → Arbutin 6-phosphate [cytosol] + Pyruvate [cytosol]. Arbutin transport via PEPPyr PTS, no gene assigned.
- L-Aspartate [extracellular space] + H+ [extracellular space] ⇌ L-Aspartate [cytosol] + H+ [cytosol]. L aspartate reversible transport via proton symport, encoded by WP_093194822.1.
- R R 2 3 Butanediol [cytosol] ⇌ R R 2 3 Butanediol [extracellular space]. R R  butanediol transport, no gene assigned.
- ATP [cytosol] + Cadmium [cytosol] + H2O [cytosol] → ADP [cytosol] + H+ [cytosol] + Phosphate [cytosol] + Cadmium [extracellular space]. Cadmium transport out via ABC system (EC 3.6.3.46), encoded by WP_093193441.1.
- Cadmium [cytosol] + H+ [extracellular space] + Potassium [extracellular space] → H+ [cytosol] + Potassium [cytosol] + Cadmium [extracellular space]. Cadminum transport out via antiport, encoded by WP_093194524.1.
- ATP [cytosol] + H2O [cytosol] + Choline [extracellular space] → ADP [cytosol] + Choline [cytosol] + H+ [cytosol] + Phosphate [cytosol]. Choline transport via ABC system, encoded by WP_093191420.1 and WP_093191423.1.
- Citrate [extracellular space] + H+ [extracellular space] + Nickel [extracellular space] → Citrate [cytosol] + H+ [cytosol] + Nickel [cytosol]. Citrate transport in via Ni complex, no gene assigned.
- ATP [cytosol] + H2O [cytosol] + L-Carnitine [extracellular space] → ADP [cytosol] + L-Carnitine [cytosol] + H+ [cytosol] + Phosphate [cytosol]. L-carnitine transport via ABC system, encoded by WP_093191420.1 and WP_093191423.1.
- ATP [cytosol] + Cu2+ [cytosol] + H2O [cytosol] → ADP [cytosol] + H+ [cytosol] + Phosphate [cytosol] + Cu2+ [extracellular space]. Copper export via ATPase (EC 3.6.3.4), encoded by WP_093193753.1 or WP_093194858.1.
- D-Alanine [extracellular space] + H+ [extracellular space] ⇌ D-Alanine [cytosol] + H+ [cytosol]. D-alanine transport via proton symport, encoded by WP_093193260.1 or WP_093193818.1.
- H+ [extracellular space] + Dextrin [extracellular space] → H+ [cytosol] + Dextrin [cytosol]. Dextrin transport in via proton symport, no gene assigned.
- ATP [cytosol] + H2O [cytosol] + Cys-Gly [extracellular space] → ADP [cytosol] + Cys-Gly [cytosol] + H+ [cytosol] + Phosphate [cytosol]. Dipeptide transport via ABC system  cgly, encoded by WP_093193676.1 and WP_093193677.1 and WP_093193678.1 and WP_093193679.1.
- H+ [extracellular space] + D-Serine [extracellular space] ⇌ H+ [cytosol] + D-Serine [cytosol]. D-serine transport via proton symport, encoded by WP_093193818.1.
- Ethanolamine [extracellular space] + H+ [extracellular space] → Ethanolamine [cytosol] + H+ [cytosol]. Ethanolamine transport inout via proton symport, encoded by WP_093193842.1.
- ATP [cytosol] + H2O [cytosol] + Fe2+ [extracellular space] → ADP [cytosol] + Fe2+ [cytosol] + H+ [cytosol] + Phosphate [cytosol]. Iron (II) transport via ABC system, encoded by WP_093190591.1 or WP_093194053.1.
- ATP [cytosol] + H2O [cytosol] + 2 Citrate [extracellular space] + Fe3+ [extracellular space] → ADP [cytosol] + 2 Citrate [cytosol] + Fe3+ [cytosol] + H+ [cytosol] + Phosphate [cytosol]. Iron  III  dicitrate transport via ABC system, encoded by WP_093193503.1 and WP_093193504.1 and WP_093193505.1.
- Formate [extracellular space] + H+ [extracellular space] → Formate [cytosol] + H+ [cytosol]. Formate transport in via proton symport, encoded by WP_093192917.1.
- Phosphoenolpyruvate [cytosol] + D-Fructose [extracellular space] → D-Fructose 1-phosphate [cytosol] + Pyruvate [cytosol]. D-fructose transport via PEP:Pyr PTS, encoded by WP_093194243.1 or (WP_093194241.1 and WP_093194242.1 and WP_093194243.1).
- Fumarate [extracellular space] + H+ [extracellular space] ⇌ Fumarate [cytosol] + H+ [cytosol]. Fumarate reversible transport via symport, encoded by WP_093193153.1 or WP_093193382.1.
- Phosphoenolpyruvate [cytosol] + Galactitol [extracellular space] → Galactitol 1-phosphate [cytosol] + Pyruvate [cytosol]. Galactitol transport via PEP:Pyr PTS, encoded by WP_093194156.1 and WP_093194157.1 and WP_093194171.1.
- H+ [extracellular space] + D Gluconate [extracellular space] → H+ [cytosol] + D Gluconate [cytosol]. D gluconate transport via proton symport, no gene assigned.
- D-Gluconate [extracellular space] + H+ [extracellular space] ⇌ D-Gluconate [cytosol] + H+ [cytosol]. D-gluconate transport via proton symport, reversible, encoded by WP_093193467.1.
- Phosphoenolpyruvate [cytosol] + D-Glucose [extracellular space] → D-Glucose 6-phosphate [cytosol] + Pyruvate [cytosol]. D-glucose transport via PEP:Pyr PTS, encoded by WP_093194241.1 and WP_093194242.1 and WP_093194933.1.
- L-Glutamate [extracellular space] + H+ [extracellular space] ⇌ L-Glutamate [cytosol] + H+ [cytosol]. L glutamate transport via proton symport  reversible, encoded by WP_093194822.1.
- L-Glutamate [extracellular space] + Sodium [extracellular space] → L-Glutamate [cytosol] + Sodium [cytosol]. Na+/glutamate symport, encoded by WP_093194822.1.
- ATP [cytosol] + H2O [cytosol] + Glycine betaine [extracellular space] → ADP [cytosol] + Glycine betaine [cytosol] + H+ [cytosol] + Phosphate [cytosol]. Glycine betaine transport via ABC system, encoded by (WP_093191420.1 and WP_093191423.1) or (WP_093193615.1 and WP_093193616.1 and WP_093193617.1).
- Glycine betaine [extracellular space] + H+ [extracellular space] ⇌ Glycine betaine [cytosol] + H+ [cytosol]. Glycine betaine transport via proton symport, reversible, encoded by WP_093193024.1 or WP_093193418.1.
- ATP [cytosol] + H2O [cytosol] + Glycerol 3-phosphate [extracellular space] → ADP [cytosol] + Glycerol 3-phosphate [cytosol] + H+ [cytosol] + Phosphate [cytosol]. Sn-Glycerol 3-phosphate transport via ABC system (EC 3.6.3.20), encoded by WP_093193102.1 and WP_093193136.1 and WP_093193522.1.
- Glycerol [extracellular space] → Glycerol [cytosol]. Glycerol transport via uniport (facilitated diffusion), encoded by WP_093193370.1.
- H+ [periplasm] + Hexadecanoate (n-C16:0) [periplasm] → H+ [cytosol] + Hexadecanoate (n-C16:0) [cytosol]. Hexadecanoate transport via proton symport, encoded by WP_093193817.1.
- ATP [cytosol] + H2O [cytosol] + Hexanesulfonate [extracellular space] → ADP [cytosol] + H+ [cytosol] + Phosphate [cytosol] + Hexanesulfonate [cytosol]. Hexanesulfonate transport via ABC system, no gene assigned.
- H+ [extracellular space] + Hydroquinone [extracellular space] ⇌ H+ [cytosol] + Hydroquinone [cytosol]. Hydroquinone transport inout via proton symport, no gene assigned.
- Indole 3 acetaldehyde [cytosol] ⇌ Indole 3 acetaldehyde [extracellular space]. Indoleacetaldehyde transport  extracellular, no gene assigned.
- H+ [extracellular space] + L-Isoleucine [extracellular space] ⇌ H+ [cytosol] + L-Isoleucine [cytosol]. L isoleucine reversible transport via proton symport, encoded by WP_093193257.1.
- Potassium [extracellular space] → Potassium [cytosol]. Potassium transport via uniport (facilitated diffusion), encoded by WP_093194481.1.
- ATP [cytosol] + H2O [cytosol] + Lactose [extracellular space] → ADP [cytosol] + H+ [cytosol] + Lactose [cytosol] + Phosphate [cytosol]. Lactose transport via ABC system (import), encoded by WP_093193082.1 and WP_093193413.1 and WP_093193414.1.
- H+ [extracellular space] + L-Leucine [extracellular space] ⇌ H+ [cytosol] + L-Leucine [cytosol]. L leucine reversible transport via proton symport, encoded by WP_093193257.1.
- L-Leucine [periplasm] + Sodium [periplasm] ⇌ L-Leucine [cytosol] + Sodium [cytosol]. L-leucine transport in via sodium symport, no gene assigned.
- L-Lysine [cytosol] + H+ [extracellular space] → H+ [cytosol] + L-Lysine [extracellular space]. L lysine transport out via proton antiport reversible, encoded by WP_093193406.1.
- L-Lactate [cytosol] + Sodium [cytosol] + 2 H+ [extracellular space] + L-Malate [extracellular space] → 2 H+ [cytosol] + L-Malate [cytosol] + L-Lactate [extracellular space] + Sodium [extracellular space]. Malate HNa lactate antiporter, encoded by WP_093192482.1.
- H+ [extracellular space] + L-Malate [extracellular space] ⇌ H+ [cytosol] + L-Malate [cytosol]. L malate reversible transport via proton symport, encoded by WP_093193153.1 or WP_093193382.1.
- ATP [cytosol] + H2O [cytosol] + Maltose [extracellular space] → ADP [cytosol] + H+ [cytosol] + Maltose [cytosol] + Phosphate [cytosol]. Maltose transport via ABC system (EC 3.6.3.19), encoded by WP_093193285.1 and WP_093193287.1 and WP_093193414.1.
- ATP [cytosol] + H2O [cytosol] + Maltoheptaose [extracellular space] → ADP [cytosol] + H+ [cytosol] + Maltoheptaose [cytosol] + Phosphate [cytosol]. MALTHPabc, no gene assigned.
- ATP [cytosol] + H2O [cytosol] + L-Methionine [extracellular space] → ADP [cytosol] + H+ [cytosol] + L-Methionine [cytosol] + Phosphate [cytosol]. L-methionine transport via ABC system, encoded by WP_093194271.1 and WP_093194272.1 and WP_093194273.1.
- ATP [cytosol] + H2O [cytosol] + L Methionine S oxide [extracellular space] → ADP [cytosol] + H+ [cytosol] + Phosphate [cytosol] + L Methionine S oxide [cytosol]. L methionine S oxide transport via ABC system, encoded by WP_093194271.1 and WP_093194272.1 and WP_093194273.1.
- Magnesium [extracellular space] → Magnesium [cytosol]. Magnesium transport in/out via permease (no H+), encoded by WP_093192860.1 or WP_093193695.1.
- ATP [cytosol] + H2O [cytosol] + Mn2+ [extracellular space] → ADP [cytosol] + H+ [cytosol] + Mn2+ [cytosol] + Phosphate [cytosol]. Manganese transport via ABC system (EC 3.6.3.35), encoded by WP_093192140.1 or (WP_093193813.1 and WP_093193814.1).
- Phosphoenolpyruvate [cytosol] + D-Mannitol [extracellular space] → D-Mannitol 1-phosphate [cytosol] + Pyruvate [cytosol]. Mannitol transport via PEP:Pyr PTS, encoded by WP_093193000.1 and WP_093194241.1 and WP_093194242.1.
- Sodium [cytosol] + 2 H+ [extracellular space] → 2 H+ [cytosol] + Sodium [extracellular space]. Sodium proton antiporter (H:NA is 2), encoded by WP_093193808.1.
- H+ [periplasm] + Ammonium [periplasm] → H+ [cytosol] + Ammonium [cytosol]. Ammonia ireversible transport (periplasm), encoded by WP_093194535.1.
- Nitrate [cytosol] + H+ [extracellular space] → H+ [cytosol] + Nitrate [extracellular space]. Nitrate transport in via proton symport, no gene assigned.
- H+ [periplasm] + Undecaprenyl diphosphate galactose-rhamnose-mannose-abequose-acetyl [cytosol] → H+ [cytosol] + Undecaprenyl diphosphate galactose-rhamnose-mannose-abequose-acetyl [periplasm]. O-antigen unit (O5) translocase, no gene assigned.
- Undecaprenyl diphosphate galactose-rhamnose-mannose-abequose-acetyl [periplasm] → Undecaprenyl diphosphate galactose-rhamnose-mannose-abequose-acetyl [extracellular space]. O-antigen unit (O5) translocase, no gene assigned.
- H+ [extracellular space] + Octadecanoate (n-C18:0) [extracellular space] → H+ [cytosol] + Octadecanoate (n-C18:0) [cytosol]. Octadecanoate transport via proton symport, no gene assigned.
- H+ [periplasm] + Octadecanoate (n-C18:0) [periplasm] → H+ [cytosol] + Octadecanoate (n-C18:0) [cytosol]. Octadecanoate transport via proton symport, no gene assigned.
- Phthiocerol dimycocerosate A (Mtb) [cytosol] → Phthiocerol dimycocerosate A (Mtb) [extracellular space]. Pdima translocase, no gene assigned.
- ATP [cytosol] + H2O [cytosol] + Phosphate [extracellular space] → ADP [cytosol] + H+ [cytosol] + 2 Phosphate [cytosol]. Phosphate transport via ABC system (EC 3.6.3.27), encoded by WP_093190866.1 or (WP_093190857.1 and WP_093190860.1 and WP_093190863.1 and WP_093190866.1).
- 3 Sodium [extracellular space] + Phosphate [extracellular space] → 3 Sodium [cytosol] + Phosphate [cytosol]. Phosphate transport in/out via three Na+ symporter, encoded by WP_093191993.1.
- ATP [cytosol] + H2O [cytosol] + L-Proline [extracellular space] → ADP [cytosol] + H+ [cytosol] + Phosphate [cytosol] + L-Proline [cytosol]. L-proline transport via ABC system, encoded by WP_093191420.1 and WP_093191423.1.
- H+ [extracellular space] + Raffinose [extracellular space] → H+ [cytosol] + Raffinose [cytosol]. Raffinose transport in via proton symport, no gene assigned.
- H+ [extracellular space] + Sulfate [extracellular space] → H+ [cytosol] + Sulfate [cytosol]. Sulfate transport in via proton symport, encoded by WP_093192766.1 or WP_093193995.1 or WP_093194518.1.
- H+ [periplasm] + Spermidine [periplasm] → H+ [cytosol] + Spermidine [cytosol]. Spermidine transport in via proton symport, no gene assigned.
- Sulfur [extracellular space] ⇌ Sulfur [cytosol]. Sulfur diffusion, spontaneous (no gene).
- Phosphoenolpyruvate [cytosol] + Sucrose [extracellular space] → Pyruvate [cytosol] + Sucrose 6-phosphate [cytosol]. Sucrose transport via PEP:Pyr PTS, encoded by WP_093192990.1 and WP_093194241.1 and WP_093194242.1.
- ATP [cytosol] + H2O [cytosol] + Thiamin [extracellular space] → ADP [cytosol] + H+ [cytosol] + Phosphate [cytosol] + Thiamin [cytosol]. Thiamine transport via ABC system, no gene assigned.
- H+ [extracellular space] + Thymine [extracellular space] ⇌ H+ [cytosol] + Thymine [cytosol]. Thymine transport inout via proton symport, no gene assigned.
- Phosphoenolpyruvate [cytosol] + Trehalose [extracellular space] → Pyruvate [cytosol] + Alpha,alpha'-Trehalose 6-phosphate [cytosol]. Trehalose transport via PEP:Pyr PTS (EC 2.7.1.69), encoded by WP_093193314.1 and WP_093194241.1 and WP_093194242.1.
- H+ [extracellular space] + L-Tryptophan [extracellular space] ⇌ H+ [cytosol] + L-Tryptophan [cytosol]. L tryptophan reversible transport via proton symport, encoded by WP_093193619.1.
- H+ [extracellular space] + Uracil [extracellular space] → H+ [cytosol] + Uracil [cytosol]. Uracil transport in via proton symport, encoded by WP_093191847.1.
- H+ [extracellular space] + Urate [extracellular space] ⇌ H+ [cytosol] + Urate [cytosol]. Urate permease, encoded by WP_093193019.1.
- H+ [extracellular space] + L-Valine [extracellular space] ⇌ H+ [cytosol] + L-Valine [cytosol]. L valine reversible transport via proton symport, encoded by WP_093193257.1.
- H+ [extracellular space] + Xanthine [extracellular space] → H+ [cytosol] + Xanthine [cytosol]. Xanthine transport in via proton symport, encoded by WP_093193019.1.
- ATP [cytosol] + H2O [cytosol] + D-Xylose [extracellular space] → ADP [cytosol] + H+ [cytosol] + Phosphate [cytosol] + D-Xylose [cytosol]. D-xylose transport via ABC system, encoded by WP_093191541.1 and WP_093191546.1 and WP_093193137.1.
- ATP [cytosol] + H2O [cytosol] + Co2+ [extracellular space] → ADP [cytosol] + Co2+ [cytosol] + H+ [cytosol] + Phosphate [cytosol]. Cobalt transport via ABC system, encoded by (WP_093193407.1 and WP_093193408.1) or (WP_093194574.1 and WP_093194575.1 and WP_093194576.1).
- Co2+ [cytosol] ⇌ Co2+ [extracellular space]. Cobalt (Co+2) transport via diffusion (extracellular to cytoplasm), no gene assigned.
- Zinc [cytosol] + H+ [extracellular space] + Potassium [extracellular space] → H+ [cytosol] + Potassium [cytosol] + Zinc [extracellular space]. Zinc transport out via antiport, encoded by WP_093194524.1.
- ATP [cytosol] + H2O [cytosol] + Zinc [extracellular space] → ADP [cytosol] + H+ [cytosol] + Phosphate [cytosol] + Zinc [cytosol]. Zinc transport via ABC system (EC 3.6.3.5), encoded by WP_093192140.1 or (WP_093193813.1 and WP_093193814.1).

Genes: WP_093193242.1, WP_093194241.1, WP_093194242.1, WP_093193522.1, WP_093193760.1, WP_093193761.1, WP_093194822.1, WP_093193441.1, WP_093194524.1, WP_093191420.1, WP_093191423.1, WP_093193407.1, WP_093193408.1, WP_093194574.1, WP_093194575.1, WP_093194576.1, WP_093193753.1, WP_093194858.1, WP_093193260.1, WP_093193818.1, WP_093193676.1, WP_093193677.1, WP_093193678.1, WP_093193679.1, WP_093193842.1, WP_093190591.1, WP_093194053.1, WP_093193503.1, WP_093193504.1, WP_093193505.1, WP_093192917.1, WP_093194243.1, WP_093193153.1, WP_093193382.1, WP_093194156.1, WP_093194157.1, WP_093194171.1, WP_093193467.1, WP_093194933.1, WP_093193615.1, WP_093193616.1, WP_093193617.1, WP_093193024.1, WP_093193418.1, WP_093193102.1, WP_093193136.1, WP_093193370.1, WP_093193817.1, WP_093193257.1, WP_093194481.1, WP_093193082.1, WP_093193413.1, WP_093193414.1, WP_093193406.1, WP_093192482.1, WP_093193285.1, WP_093193287.1, WP_093194271.1, WP_093194272.1, WP_093194273.1, WP_093192860.1, WP_093193695.1, WP_093192140.1, WP_093193813.1, WP_093193814.1, WP_093193000.1, WP_093193808.1, WP_093194535.1, WP_093190866.1, WP_093190857.1, WP_093190860.1, WP_093190863.1, WP_093191993.1, WP_093192766.1, WP_093193995.1, WP_093194518.1, WP_093192990.1, WP_093193314.1, WP_093193619.1, WP_093191847.1, WP_093193019.1, WP_093191541.1, WP_093191546.1, WP_093193137.1